Ribosome - Methylomonas rapida
KEGG pathway mrp03010
Organism: Methylomonas rapida (Prokaryotes > Bacteria > other Gammaproteobacteria > Methylomonas)
Projected from a reference pathway through KEGG orthologs, so not all of it need apply to this organism.
Only part of this genome's gene assignments is listed here.
Class: Genetic Information Processing > Translation

## Genes
- rplA (NM686_018465): large subunit ribosomal protein L1 [K02863]
- rplJ (NM686_018460): large subunit ribosomal protein L10 [K02864]
- rplK (NM686_018470): large subunit ribosomal protein L11 [K02867]
- rplM (NM686_017060): 50S ribosomal protein L13 [K02871]
- rplN (NM686_018365): large subunit ribosomal protein L14 [K02874]
- rplO (NM686_018320): large subunit ribosomal protein L15 [K02876]
- rplP (NM686_018380): large subunit ribosomal protein L16 [K02878]
- rplQ (NM686_018285): large subunit ribosomal protein L17 [K02879]
- rplR (NM686_018335): large subunit ribosomal protein L18 [K02881]
- rplB (NM686_018400): large subunit ribosomal protein L2 [K02886]
- rplT (NM686_013395): large subunit ribosomal protein L20 [K02887]
- rplU (NM686_017435): large subunit ribosomal protein L21 [K02888]
- rplV (NM686_018390): large subunit ribosomal protein L22 [K02890]
- rplW (NM686_018405): large subunit ribosomal protein L23 [K02892]
- rplX (NM686_018360): large subunit ribosomal protein L24 [K02895]
- NM686_018515: 50S ribosomal protein L25/general stress protein Ctc [K02897]
- rpmA (NM686_017430): large subunit ribosomal protein L27 [K02899]
- rpmB (NM686_020945): large subunit ribosomal protein L28 [K02902]
- rpmC (NM686_018375): large subunit ribosomal protein L29 [K02904]
- rplC (NM686_018415): large subunit ribosomal protein L3 [K02906]
- rpmD (NM686_018325): large subunit ribosomal protein L30 [K02907]
- rpmE (NM686_001630): large subunit ribosomal protein L31 [K02909]
- rpmF (NM686_015955): large subunit ribosomal protein L32 [K02911]
- rpmG (NM686_020940): large subunit ribosomal protein L33 [K02913]
- rpmH (NM686_020795): large subunit ribosomal protein L34 [K02914]
- rpmI (NM686_013400): large subunit ribosomal protein L35 [K02916]
- rpmJ (NM686_018310): large subunit ribosomal protein L36 [K02919]
- rplD (NM686_018410): large subunit ribosomal protein L4 [K02926]
- rplE (NM686_018355): large subunit ribosomal protein L5 [K02931]
- rplL (NM686_018455): large subunit ribosomal protein L7/L12 [K02935]
- rplI (NM686_004715): large subunit ribosomal protein L9 [K02939]
- rpsA (NM686_009945): small subunit ribosomal protein S1 [K02945]
- rpsK (NM686_018300): small subunit ribosomal protein S11 [K02948]
- rpsL (NM686_018440): small subunit ribosomal protein S12 [K02950]
- rpsM (NM686_018305): small subunit ribosomal protein S13 [K02952]
- rpsN (NM686_018350): small subunit ribosomal protein S14 [K02954]
- rpsO (NM686_009610): small subunit ribosomal protein S15 [K02956]
- rpsP (NM686_002620): small subunit ribosomal protein S16 [K02959]
- rpsQ (NM686_018370): small subunit ribosomal protein S17 [K02961]
- rpsR (NM686_004705): small subunit ribosomal protein S18 [K02963]
- rpsS (NM686_018395): small subunit ribosomal protein S19 [K02965]
- rpsB (NM686_008930): small subunit ribosomal protein S2 [K02967]
- rpsT (NM686_017285): small subunit ribosomal protein S20 [K02968]
- rpsU (NM686_019175): small subunit ribosomal protein S21 [K02970]
- rpsC (NM686_018385): small subunit ribosomal protein S3 [K02982]
- rpsD (NM686_018295): small subunit ribosomal protein S4 [K02986]
- rpsE (NM686_018330): small subunit ribosomal protein S5 [K02988]
- rpsF (NM686_004700): small subunit ribosomal protein S6 [K02990]
- rpsG (NM686_018435): small subunit ribosomal protein S7 [K02992]
- rpsH (NM686_018345): small subunit ribosomal protein S8 [K02994]
- rpsI (NM686_017065): small subunit ribosomal protein S9 [K02996]
